4-aminobutanoate degradation in Wallemia mellicola CBS 633.66

Class: Amino-acid degradation. Proteins placed by automatic annotation (unreviewed entries).

Member: succinate-semialdehyde dehydrogenase (NAD(+)) (EC 1.2.1.24); succinate-semialdehyde dehydrogenase [NAD(P)(+)] (EC 1.2.1.16); succinate-semialdehyde dehydrogenase (NADP(+)) (EC 1.2.1.79). Genes: WALSEDRAFT_33218 (I4Y9E4)
  succinate semialdehyde + NAD(+) + H2O = succinate + NADH + 2 H(+) [RHEA:13217]
  succinate semialdehyde + NADP(+) + H2O = succinate + NADPH + 2 H(+) [RHEA:13213]
